N(7)-methylguanine-tRNA biosynthesis in Spiroplasma phoeniceum P40

Class: tRNA modification. Proteins placed by automatic annotation (unreviewed entries).

Member: tRNA (guanine(46)-N(7))-methyltransferase (EC 2.1.1.33). Genes: trmB (SDAV_002180, A0A345DSC2)
  guanosine(46) in tRNA + S-adenosyl-L-methionine = N(7)-methylguanosine(46) in tRNA + S-adenosyl-L-homocysteine [RHEA:42708]
